Propanoate metabolism in Nocardiopsis listeri NBRC 13360
Subsystem of EMBL GEMs Nocardiopsis listeri NBRC 13360, a genome-scale metabolic model of Nocardiopsis listeri NBRC 13360. It holds 3 reactions and 7 genes.
The model file names no subsystems; reactions are grouped by the subsystem or pathway that their identifiers have in BiGG, VMH, KEGG or MetaCyc, so a group may be only a fragment of its pathway.

1. Acetyl-CoA synthase (propionate), EC 6.2.1.17
   ATP + CoA + Propionate (n-C3:0) → AMP + Propanoyl-CoA + Diphosphate  (cytosol)
   Genes: WP_067603961.1 or WP_067606678.1

2. Propionyl-CoA carboxylase, EC 6.4.1.3
   ATP + Bicarbonate + Propanoyl-CoA → ADP + H+ + (S)-Methylmalonyl-CoA + Phosphate  (cytosol)
   Genes: (WP_067603593.1 and WP_067606002.1) or (WP_067606000.1 and WP_067606002.1) or (WP_067606000.1 and WP_067606064.1)

3. (S)-Methylmalonate semialdehyde:NAD+ oxidoreductase (CoA-propanoylating), EC 1.2.1.27
   CoA + NAD+ + (S)-Methylmalonate semialdehyde → CO2 + NADH + Propanoyl-CoA  (cytosol)
   Genes: WP_067601520.1